One subsystem of EMBL GEMs Polynucleobacter necessarius STIR1, a genome-scale metabolic model of Polynucleobacter necessarius STIR1: 32 reactions and 5 genes.
The model file names no subsystems; reactions are grouped by the subsystem or pathway that their identifiers have in BiGG, VMH, KEGG or MetaCyc, so a group may be only a fragment of its pathway.

1. 2 Phosphoglycolate transport inout via proton symport
   H+ [extracellular space] + 2-Phosphoglycolate [extracellular space] <-> 2-Phosphoglycolate [cytosol] + H+ [cytosol]

2. Adenosine transport in via proton symport
   Adenosine [extracellular space] + H+ [extracellular space] -> Adenosine [cytosol] + H+ [cytosol]

3. L asparagine reversible transport via proton symport
   L-Asparagine [extracellular space] + H+ [extracellular space] <-> L-Asparagine [cytosol] + H+ [cytosol]

4. L aspartate reversible transport via proton symport
   L-Aspartate [extracellular space] + H+ [extracellular space] <-> L-Aspartate [cytosol] + H+ [cytosol]
   Genes: WP_012358161.1

5. Beta Alanine transport in via proton symport
   Beta-Alanine [extracellular space] + H+ [extracellular space] -> Beta-Alanine [cytosol] + H+ [cytosol]

6. Calcium transport inout via proton antiporter
   Calcium [cytosol] + H+ [extracellular space] <-> H+ [cytosol] + Calcium [extracellular space]

7. Choline sulfate transport in via ABC system
   ATP [cytosol] + H2O [cytosol] + Choline sulfate [extracellular space] -> ADP [cytosol] + H+ [cytosol] + Phosphate [cytosol] + Choline sulfate [cytosol]

8. Citrate transport in via Mn complex
   Citrate [extracellular space] + H+ [extracellular space] + Mn2+ [extracellular space] -> Citrate [cytosol] + H+ [cytosol] + Mn2+ [cytosol]

9. Chloride transport via proton antiport (2:1) (periplasm)
   H+ [cytosol] + 2 Chloride [extracellular space] <-> 2 Chloride [cytosol] + H+ [extracellular space]

10. Cobalt (Co+2) transport via diffusion (extracellular to cytoplasm)
   Co2+ [cytosol] <-> Co2+ [extracellular space]

11. Cys Gly transport in via symport
   Cys-Gly [extracellular space] + H+ [extracellular space] -> Cys-Gly [cytosol] + H+ [cytosol]

12. Iron (II) transport via ABC system
   ATP [cytosol] + H2O [cytosol] + Fe2+ [extracellular space] -> ADP [cytosol] + Fe2+ [cytosol] + H+ [cytosol] + Phosphate [cytosol]
   Genes: WP_012357279.1

13. Folate transport via proton simport
   H+ [extracellular space] + Folate [extracellular space] <-> H+ [cytosol] + Folate [cytosol]

14. D-fructose transport via PEP:Pyr PTS
   Phosphoenolpyruvate [cytosol] + D-Fructose [extracellular space] -> D-Fructose 1-phosphate [cytosol] + Pyruvate [cytosol]
   Genes: WP_012358450.1

15. Fumarate reversible transport via symport
   Fumarate [extracellular space] + H+ [extracellular space] <-> Fumarate [cytosol] + H+ [cytosol]
   Genes: WP_012358161.1

16. Glucose 1 phosphate transport via phosphate antiport
   2 Phosphate [cytosol] + D-Glucose 1-phosphate [extracellular space] -> D-Glucose 1-phosphate [cytosol] + 2 Phosphate [extracellular space]

17. D galactose transport in via proton symport
   D-Galactose [extracellular space] + H+ [extracellular space] -> D-Galactose [cytosol] + H+ [cytosol]

18. L glutamate transport via proton symport  reversible
   L-Glutamate [extracellular space] + H+ [extracellular space] <-> L-Glutamate [cytosol] + H+ [cytosol]
   Genes: WP_012358161.1

19. Na+/glutamate symport
   L-Glutamate [extracellular space] + Sodium [extracellular space] -> L-Glutamate [cytosol] + Sodium [cytosol]
   Genes: WP_012358161.1

20. Inositol transport in via proton symport
   H+ [extracellular space] + Myo-Inositol [extracellular space] <-> H+ [cytosol] + Myo-Inositol [cytosol]

21. L malate reversible transport via proton symport
   H+ [extracellular space] + L-Malate [extracellular space] <-> H+ [cytosol] + L-Malate [cytosol]
   Genes: WP_012358161.1

22. Magnesium transport in/out via permease (no H+)
   Magnesium [extracellular space] -> Magnesium [cytosol]

23. Manganese transport in via proton symport
   H+ [extracellular space] + Mn2+ [extracellular space] -> H+ [cytosol] + Mn2+ [cytosol]

24. O-antigen unit (O5) translocase
   H+ [periplasm] + Undecaprenyl diphosphate galactose-rhamnose-mannose-abequose-acetyl [cytosol] -> H+ [cytosol] + Undecaprenyl diphosphate galactose-rhamnose-mannose-abequose-acetyl [periplasm]

25. O-antigen unit (O5) translocase
   Undecaprenyl diphosphate galactose-rhamnose-mannose-abequose-acetyl [periplasm] -> Undecaprenyl diphosphate galactose-rhamnose-mannose-abequose-acetyl [extracellular space]

26. Octadecenoate transport via proton symport
   H+ [periplasm] + Octadecenoate (n-C18:1) [periplasm] -> H+ [cytosol] + Octadecenoate (n-C18:1) [cytosol]
   Genes: WP_012357187.1

27. Sulfate transport in via proton symport
   H+ [extracellular space] + Sulfate [extracellular space] -> H+ [cytosol] + Sulfate [cytosol]
   Genes: WP_012358227.1

28. Spermidine transport via ABC system, EC 3.6.3.31
   ATP [cytosol] + H2O [cytosol] + Spermidine [extracellular space] -> ADP [cytosol] + H+ [cytosol] + Phosphate [cytosol] + Spermidine [cytosol]

29. Sulfur diffusion
   Sulfur [extracellular space] <-> Sulfur [cytosol]
   Genes: none (spontaneous)

30. Thymidine transport in via proton symport
   H+ [extracellular space] + Thymidine [extracellular space] -> H+ [cytosol] + Thymidine [cytosol]

31. Thymine transport inout via proton symport
   H+ [extracellular space] + Thymine [extracellular space] <-> H+ [cytosol] + Thymine [cytosol]

32. Trithionate transport
   Trithionate [extracellular space] -> Trithionate [periplasm]

Genes: WP_012358161.1, WP_012357279.1, WP_012358450.1, WP_012357187.1, WP_012358227.1

Subsystem: Transport